Oxidative Phosphorylation in Mycoplasma iners ATCC 19705
Subsystem of EMBL GEMs Mycoplasma iners ATCC 19705, a genome-scale metabolic model of Mycoplasma iners ATCC 19705. It holds 3 reactions and 2 genes.
The model file names no subsystems; reactions are grouped by the subsystem or pathway that their identifiers have in BiGG, VMH, KEGG or MetaCyc, so a group may be only a fragment of its pathway.

1. Cytochrome oxidase bo3 (ubiquinol-8: 4 protons) (periplasm)
   4 H+ [cytosol] + 0.5 O2 [cytosol] + Ubiquinol-8 [cytosol] → H2O [cytosol] + Ubiquinone-8 [cytosol] + 4 H+ [periplasm]

2. Succinate dehyrdogenase
   Flavin adenine dinucleotide reduced + Ubiquinone-8 → Flavin adenine dinucleotide oxidized + Ubiquinol-8  (cytosol)

3. Thioredoxin reductase (NADPH), EC 1.8.1.9
   H+ + Nicotinamide adenine dinucleotide phosphate - reduced + Oxidized thioredoxin → Nicotinamide adenine dinucleotide phosphate + Reduced thioredoxin  (cytosol)
   Genes: WP_029512594.1 or WP_051617829.1

Genes: WP_029512594.1, WP_051617829.1